A KEGG organism pathway
Organism: Staphylococcus xylosus SMQ-121 (Prokaryotes > Bacteria > Bacilli > Staphylococcus)
Genes are placed on KEGG's reference pathway by orthology. The organism may not use every step.

## Reactions
* L-Selenocysteine => L-Alanine + Hydrogen selenide. L-Selenocysteine + Reduced acceptor <=> Hydrogen selenide + L-Alanine + Acceptor (R03599, EC 4.4.1.16). Catalysed by cysteine desulfurase / selenocysteine lyase: SXYLSMQ121_1860.
* Selenate => Adenylyl selenate. ATP + Selenate <=> Diphosphate + Adenylyl selenate (R04929, EC 2.7.7.4). Catalysed by sulfate adenylyltransferase: SXYLSMQ121_2457.
* L-Selenocysteine => L-Selenocystathionine. O-Phosphorylhomoserine + L-Selenocysteine <=> L-Selenocystathionine + Orthophosphate (R04944, EC 2.5.1.48). Catalysed by cystathionine gamma-synthase: SXYLSMQ121_2467.
* L-Selenocystathionine => Selenohomocysteine. L-Selenocystathionine + H2O <=> Selenohomocysteine + Ammonia + Pyruvate (R04941, EC 4.4.1.13). Catalysed by cysteine-S-conjugate beta-lyase: SXYLSMQ121_2468.
* Selenohomocysteine => L-Selenomethionine. Selenohomocysteine + 5-Methyltetrahydropteroyltri-L-glutamate <=> L-Selenomethionine + Tetrahydropteroyltri-L-glutamate (R09365, EC 2.1.1.13, 2.1.1.14). Catalysed by 5-methyltetrahydropteroyltriglutamate--homocysteine methyltransferase: SXYLSMQ121_2470; methionine synthase / methylenetetrahydrofolate reductase (NADH): SXYLSMQ121_2469.
* L-Selenomethionine => Selenomethionyl-tRNA(Met). ATP + L-Selenomethionine + tRNA(Met) <=> AMP + Diphosphate + Selenomethionyl-tRNA(Met) (R04773, EC 6.1.1.10). Catalysed by methionyl-tRNA synthetase: SXYLSMQ121_2275.
* L-Selenocysteine => L-Selenocystathionine. O-Succinyl-L-homoserine + L-Selenocysteine <=> L-Selenocystathionine + Succinate (R04946, EC 2.5.1.48). Catalysed by cystathionine gamma-synthase: SXYLSMQ121_2467.
* Selenite => Hydrogen selenide. Hydrogen selenide + 3 NADP+ + 3 H2O <=> Selenite + 3 NADPH + 5 H+ (R03596, EC 1.8.1.9). Catalysed by thioredoxin reductase (NADPH): SXYLSMQ121_1932.
* Methylselenic acid => Methaneselenol. 2 NADPH + 2 H+ + Methylselenic acid <=> 2 NADP+ + 2 H2O + Methaneselenol (R09372, EC 1.8.1.9). Catalysed by thioredoxin reductase (NADPH): SXYLSMQ121_1932.

The pathway described above: Selenocompound metabolism - Staphylococcus xylosus SMQ-121
KEGG pathway sxl00450
Class: Metabolism > Metabolism of other amino acids
